A KEGG organism pathway
Organism: Corynebacterium pelargi (Prokaryotes > Bacteria > Actinomycetota > Corynebacterium)
The steps and any description are KEGG's general ones. This genome's genes are matched to them by orthology.

Genes:
- CPELA_03215: tRNA-Met [K14230]
- CPELA_08185: tRNA-Met [K14230]
- CPELA_09745: tRNA-Met [K14230]
- dnaK1 (CPELA_01250): Chaperone protein DnaK [K04043]
- dnaK2 (CPELA_01690): Chaperone protein DnaK [K04043]
- groL1 (CPELA_01565): 60 kDa chaperonin 1 [K04077; EC 5.6.1.7]
- groL2 (CPELA_08910): 60 kDa chaperonin 1 [K04077; EC 5.6.1.7]

The pathway described above: Integrated stress response (ISR) signaling pathway - Corynebacterium pelargi
KEGG pathway cpeg04156
Class: Cellular Processes > Cell growth and death
